EMBL GEMs Nesterenkonia alba DSM 19423: Carbohydrates and related molecules
Organism: Nesterenkonia alba DSM 19423
7 reactions and 5 genes.
The model file names no subsystems; reactions are grouped by the subsystem or pathway that their identifiers have in BiGG, VMH, KEGG or MetaCyc, so a group may be only a fragment of its pathway.

- H2O + NAD+ + Propanal -> 2 H+ + NADH + Propionate (n-C3:0) in the cytosol. Aldehyde dehydrogenase  propanal  NAD, encoded by WP_022873679.1.
- H2O + NAD+ + Aminoacetaldehyde -> Glycine + H+ + NADH in the cytosol. Aldehyde dehydrogenase  aminoacetaldehyde  NAD, encoded by WP_022873679.1.
- H2O + NAD+ + Hexanal -> 2 H+ + Hexanoate (n-C6:0) + NADH in the cytosol. Aldehyde dehydrogenase  hexanal  NAD (EC 1.2.1.3, 1.2.1.36, 1.2.1.48), encoded by WP_022873679.1.
- L-Arabinose + H+ + NADPH <-> NADP+ + L Arabinitol in the cytosol. Arabinose reductase (EC 1.1.1.2, 1.1.1.21), encoded by WP_022873653.1.
- H2O + Formamide -> Formate + Ammonium in the cytosol. FORAMD (EC 3.5.1.49), encoded by WP_022873789.1.
- 3 H2O + Alpha L Arabinan -> 3 L-Arabinose in the extracellular space. Alpha N arabinofuranosidase, encoded by WP_022873013.1 or WP_084710171.1.
- H+ + L-tartrate -> CO2 + (R)-Glycerate in the cytosol. Tartrate decarboxylase (EC 4.1.1.73), no gene assigned.

Genes: WP_022873679.1, WP_022873653.1, WP_022873789.1, WP_022873013.1, WP_084710171.1